Organism: Homo sapiens
Evidence: text mining, prediction, high-throughput screens or automatic expansion of pathway diagrams; not curated as such by hand

Text-mined or predicted regulation:
PRDM14 (PR domain zinc finger protein 14) regulates transcription of [this gene product] [PAZAR, DoRothEA confidence D; PMID 20953172]
Transcription factors without a cited paper, each regulates transcription of [this gene product]: CEBPA, CTCF, E2F4, ESR1, ETS1, FOS, FOXA1, HNF4A, MITF, STAT1, TFAP2C, VDR [PAZAR, DoRothEA confidence D]; KLF6, KMT2A, LEF1, MBD1, SATB1, SOX9, TBX21, TERF2 [ReMap, DoRothEA confidence D]; TCF4 [ENCODE-proximal]; TEAD2 [JASPAR, ReMap, DoRothEA confidence C]

Target: VPS37B
Identifier: Q9H9H4
Protein name: Vacuolar protein sorting-associated protein 37B